S phase

Organism: Echinochloa crus-galli
Source: Plant Reactome R-ECG-9675781; GO: mitotic S phase (GO:0000084)

Inferred computationally, by protein orthology, from the curated rice pathway; names of forms and residue numbers follow that pathway's proteins.

Parent pathway: Mitosis
Sub-pathways:
- Synthesis of DNA

Members (sub-pathways included) (91): scaffold1.1832, scaffold104.71, scaffold106.28, scaffold106.283, scaffold106.288, scaffold1076.1, scaffold108.202, scaffold109.30, scaffold112.193, scaffold114.249, scaffold116.131, scaffold118.395, scaffold12.195, scaffold12.76, scaffold13.295, scaffold135.118, scaffold14.218, scaffold14.82, scaffold152.6, scaffold165.21, scaffold174.229, scaffold174.35, scaffold174.81, scaffold175.194, scaffold176.16, scaffold180.105, scaffold184.32, scaffold190.153, scaffold195.81, scaffold2.14, scaffold203.52, scaffold223.113, scaffold240.44, scaffold242.42, scaffold26.436, scaffold261.216, scaffold27.464, scaffold27.708, scaffold29.116, scaffold29.402, scaffold293.11, scaffold296.114, scaffold298.32, scaffold3.876, scaffold31.588, scaffold33.488, scaffold36.252, scaffold388.30, scaffold388.65, scaffold39.336, scaffold39.489, scaffold394.15, scaffold4.174, scaffold40.747, scaffold40.754, scaffold403.25, scaffold41.501, scaffold42.448, scaffold433.15, scaffold447.8, scaffold46.65, scaffold47.236, scaffold48.653, scaffold49.224, scaffold49.352, scaffold50.141, scaffold52.201, scaffold6.417, scaffold60.465, scaffold63.376, scaffold64.362, scaffold65.497, scaffold68.140, scaffold7.546, scaffold70.345, scaffold73.165, scaffold75.186, scaffold75.350, scaffold76.23, scaffold78.21, scaffold80.131, scaffold83.301, scaffold84.327, scaffold84.332, scaffold89.48, scaffold9.788, scaffold91.115, scaffold94.153, scaffold94.285, scaffold96.156, scaffold992.1